Cell cycle organisation > mitosis and meiosis > sister chromatid separation > cohesin establishment
Allium sativum, MapMan bin assignment (PLAZA 5.0)

Identifier: 13.3.4.3
Parent bin: Cell cycle organisation > mitosis and meiosis > sister chromatid separation
Child terms with annotated genes: Cell cycle organisation > mitosis and meiosis > sister chromatid separation > cohesin establishment > cohesin cofactor (WAPL) (1); Cell cycle organisation > mitosis and meiosis > sister chromatid separation > cohesin establishment > cohesin cofactor (PDS5) (7)

Cell cycle organisation > mitosis and meiosis > sister chromatid separation > cohesin establishment > cohesin cofactor (WAPL) (1):
- Asa7G01717

Cell cycle organisation > mitosis and meiosis > sister chromatid separation > cohesin establishment > cohesin cofactor (PDS5) (7):
- Asa2G06510
- Asa2G06563
- Asa3G01889
- Asa4G00234
- Asa6G04656
- Asa7G00999
- Asa8G03006
